Organism: Yersinia canariae. Proteins placed by automatic annotation (unreviewed entries).

Member: phosphatidylglycerol--prolipoprotein diacylglyceryl transferase (EC 2.5.1.145). Genes: lgt (F0T03_17215, A0A857F2K1)
  L-cysteinyl-[prolipoprotein] + a 1,2-diacyl-sn-glycero-3-phospho-(1'-sn-glycerol) = an S-1,2-diacyl-sn-glyceryl-L-cysteinyl-[prolipoprotein] + sn-glycerol 1-phosphate + H(+) [RHEA:56712]

Pathway: lipoprotein biosynthesis (diacylglyceryl transfer) (protein modification) in Yersinia canariae.
